Reactions with no subsystem in Treponema caldarium DSM 7334
Subsystem of EMBL GEMs Treponema caldarium DSM 7334, a genome-scale metabolic model of Treponema caldarium DSM 7334. It holds 13 reactions and 11 genes.

1. Alcohol dehydrogenase (propanol) (ALCD3), EC 1.1.1.202
   Nicotinamide adenine dinucleotide + 1-Propanol <-> H+ + Nicotinamide adenine dinucleotide - reduced + Propanal  (cytosol)
   Genes: WP_013967558.1

2. Alcohol dehydrogenase (butanol) NADP depnedent (ALCD4y), EC 1.1.1, 1.1.1.-, 1.1.1.1
   Nicotinamide adenine dinucleotide phosphate + Butanol -> Butanal + H+ + Nicotinamide adenine dinucleotide phosphate - reduced  (cytosol)

3. LL-diaminopimelate aminotransferase (DAPNH4T), EC 2.6.1.83
   LL-2,6-Diaminoheptanedioate + 2-Oxoglutarate -> L-Glutamate + H+ + H2O + 2,3,4,5-Tetrahydrodipicolinate  (cytosol)
   Genes: WP_013968413.1

4. Biomass reaction (Growth)
   0.000215957 10-Formyltetrahydrofolate + 0.497466 L-Alanine + 0.000215957 S-Adenosyl-L-methionine + 0.286451 L-Arginine + 0.233442 L-Asparagine + 0.233442 L-Aspartate + 52.4155 ATP + 0.00504062 Calcium + 0.00504062 Chloride + 0.000557809 Coenzyme A + 9.68419e-05 Co2+ + 0.129292 CTP + 0.000686609 Cu2+ + 0.0886878 L-Cysteine + 0.0253397 DATP + 0.0261638 DCTP + 0.0261638 DGTP + 0.0253397 DTTP + 0.000215957 Flavin adenine dinucleotide oxidized + 0.00650293 Fe2+ + 0.00756142 Fe3+ + 0.254849 L-Glutamine + 0.254849 L-Glutamate + 0.59329 Glycine + 0.208303 GTP + 47.0666 H2O + 0.0917461 L-Histidine + 0.281354 L-Isoleucine + 0.189029 Potassium + 0.436303 L-Leucine + 0.332324 L-Lysine + 0.148832 L-Methionine + 0.00840103 Magnesium + 0.000215957 5,10-Methylenetetrahydrofolate + 0.000669178 Mn2+ + 9.68419e-05 Menaquinol 8 + 0.00177318 Nicotinamide adenine dinucleotide + 0.000432883 Nicotinamide adenine dinucleotide phosphate + 0.179414 L-Phenylalanine + 0.214074 L-Proline + 0.000215957 Pyridoxal 5'-phosphate + 0.000215957 Riboflavin + 0.208977 L-Serine + 0.004201 Sulfate + 0.000215957 5,6,7,8-Tetrahydrofolate + 0.000215957 Thiamine diphosphate + 0.245675 L-Threonine + 0.0550478 L-Tryptophan + 0.133541 L-Tyrosine + 0.0968419 Undecaprenyl-diphospho-N-acetylmuramoyl-(N-acetylglucosamine)-L-ala-D-glu-meso-2,6-diaminopimeloyl-D-ala-D-ala + 0.139553 UTP + 0.409798 L-Valine + 0.000330231 Zinc -> 52.2462 ADP + 52.2462 H+ + 52.242 Phosphate + 0.749462 Diphosphate  (cytosol)

5. Ferredoxin : nadp reductase (FRNDPR2r_1)
   H+ + Nicotinamide adenine dinucleotide - reduced + 2 Nicotinamide adenine dinucleotide phosphate + Ferredoxin (reduced form 4:2) -> Nicotinamide adenine dinucleotide + 2 Nicotinamide adenine dinucleotide phosphate - reduced + Ferredoxin (oxidized form 4:2)  (cytosol)
   Genes: WP_013967616.1

6. Glutaredoxin reductase (GRXR), EC 1.8.4.2
   Glutaredoxin (oxidized) + 2 Reduced glutathione -> Glutaredoxin (reduced) + Oxidized glutathione  (cytosol)
   Genes: WP_013969513.1

7. SCYSSL (SCYSSL_1)
   2 Reduced glutathione + S-Sulfo-L-cysteine <-> L-Cysteine + Oxidized glutathione + H+ + Sulfite  (cytosol)

8. Glutathione peroxidase (GTHPe_1)
   Oxidized glutathione + 2 H2O <-> 2 Reduced glutathione + Hydrogen peroxide  (extracellular space)
   Genes: WP_013968703.1

9. Acetohydroxy acid isomeroreductase (KARA1i), EC 1.1.1.86
   (S)-2-Acetolactate + H+ + Nicotinamide adenine dinucleotide phosphate - reduced -> (R)-2,3-Dihydroxy-3-methylbutanoate + Nicotinamide adenine dinucleotide phosphate  (cytosol)
   Genes: WP_013970051.1

10. Nicotinate phosphoribosyltransferase (NCTPPRT)
   Nicotinate D-ribonucleotide + Diphosphate <-> H+ + Nicotinate + 5-Phospho-alpha-D-ribose 1-diphosphate  (cytosol)
   Genes: WP_013969317.1

11. NADH oxidase (NOX), EC 1.6.3.3
   H+ + Nicotinamide adenine dinucleotide - reduced + O2 -> Hydrogen peroxide + Nicotinamide adenine dinucleotide  (cytosol)
   Genes: WP_013970097.1 and WP_013970098.1

12. Phosphoglycerate mutase (PGM_1), EC 5.4.2.12
   3-Phospho-D-glycerate <-> D-Glycerate 2-phosphate  (cytosol)
   Genes: WP_013968327.1

13. Xylose isomerase (XYLI2i), EC 5.3.1.5
   D-Fructose -> D-Glucose  (cytosol)
   Genes: WP_013970119.1